Regulation of leaf development

Organism: Ficus carica
Source: Plant Reactome R-FCR-9627657; GO: leaf development (GO:0048366)

Inferred computationally, by protein orthology, from the curated rice pathway; names of forms and residue numbers follow that pathway's proteins.

Parent pathway: Vegetative structure development
Sub-pathways:
- Trans-zeatin biosynthesis

Participating genes (sub-pathways included) (1): FCD_00019370